Organism: Aliivibrio fischeri ES114, genome GCF_000011805.1 (Gammaproteobacteria); 1 of 7 orthologous groups of one pathway present.

- DotG, Type IVB secretion/DNA transfer system protein DotG/IcmE, contains pentapeptide repeats (COG1357): VF_RS06835 (WP_011261921.1, 218 aa), VF_RS13735 (WP_047863407.1, 149 aa)
Not found in this genome: DotC (COG6034), DotD (COG6035), DotE (COG6036), DotF (COG6037), DotH (COG6038), DotN (COG6039)

Pathway or system: Type IVB secretion/DNA transfer system.
